L-lysine biosynthesis via DAP pathway in Sphingorhabdus pulchriflava

Class: Amino-acid biosynthesis. Proteins placed by automatic annotation (unreviewed entries).

Sub-pathway: (S)-tetrahydrodipicolinate from L-aspartate
Step 1 of 4: aspartate kinase (EC 2.7.2.4). Genes: DXH95_13220 (A0A371B5M9)
  L-aspartate + ATP = 4-phospho-L-aspartate + ADP [RHEA:23776]
Step 2 of 4: aspartate-semialdehyde dehydrogenase (EC 1.2.1.11). Genes: asd (DXH95_04970, A0A371BGN5)
  L-aspartate 4-semialdehyde + phosphate + NADP(+) = 4-phospho-L-aspartate + NADPH + H(+) [RHEA:24284]
Step 3 of 4: 4-hydroxy-tetrahydrodipicolinate synthase (EC 4.3.3.7). Genes: dapA (DXH95_04440, A0A371BGP3)
  L-aspartate 4-semialdehyde + pyruvate = (2S,4S)-4-hydroxy-2,3,4,5-tetrahydrodipicolinate + H2O + H(+) [RHEA:34171]
Step 4 of 4: 4-hydroxy-tetrahydrodipicolinate reductase (EC 1.17.1.8). Genes: dapB (DXH95_07545, A0A371BIJ3)
  (S)-2,3,4,5-tetrahydrodipicolinate + NADP(+) + H2O = (2S,4S)-4-hydroxy-2,3,4,5-tetrahydrodipicolinate + NADPH + H(+) [RHEA:35331]
  (S)-2,3,4,5-tetrahydrodipicolinate + NAD(+) + H2O = (2S,4S)-4-hydroxy-2,3,4,5-tetrahydrodipicolinate + NADH + H(+) [RHEA:35323]

Sub-pathway: LL-2,6-diaminopimelate from (S)-tetrahydrodipicolinate (succinylase route)
Step 1 of 3: 2,3,4,5-tetrahydropyridine-2,6-dicarboxylate N-succinyltransferase (EC 2.3.1.117). Genes: dapD (DXH95_13035, A0A371B5I9)
  (S)-2,3,4,5-tetrahydrodipicolinate + succinyl-CoA + H2O = (S)-2-succinylamino-6-oxoheptanedioate + CoA [RHEA:17325]
Step 3 of 3: succinyl-diaminopimelate desuccinylase (EC 3.5.1.18). Genes: dapE (DXH95_07440, A0A371BHY3)
  N-succinyl-(2S,6S)-2,6-diaminopimelate + H2O = (2S,6S)-2,6-diaminopimelate + succinate [RHEA:22608]

Sub-pathway: DL-2,6-diaminopimelate from LL-2,6-diaminopimelate
Step 1 of 1: diaminopimelate epimerase (EC 5.1.1.7). Genes: dapF (DXH95_04935, A0A371BH73)
  (2S,6S)-2,6-diaminopimelate = meso-2,6-diaminopimelate [RHEA:15393]

Sub-pathway: L-lysine from DL-2,6-diaminopimelate
Step 1 of 1: diaminopimelate decarboxylase (EC 4.1.1.20). Genes: lysA (DXH95_11125, A0A371B4K4)
  meso-2,6-diaminopimelate + H(+) = L-lysine + CO2 [RHEA:15101]
